Pathway: Valine, leucine and isoleucine degradation - Chlamydophila parapsittaci
KEGG pathway cpaa00280
Organism: Chlamydophila parapsittaci (Prokaryotes > Bacteria > Chlamydiota > Chlamydia)
The steps and any description are KEGG's general ones. This genome's genes are matched to them by orthology.
Only part of this genome's gene assignments is listed here.
Class: Metabolism > Amino acid metabolism

Reactions
- 4-Methyl-2-oxopentanoate + Thiamin diphosphate => 3-Methyl-1-hydroxybutyl-ThPP. 4-Methyl-2-oxopentanoate + Thiamin diphosphate <=> 3-Methyl-1-hydroxybutyl-ThPP + CO2 (R07601, EC 1.2.4.4). Catalysed by 2-oxoisovalerate dehydrogenase E1 component: FI836_04375.
- 3-Methyl-1-hydroxybutyl-ThPP + Enzyme N6-(lipoyl)lysine <=> [Dihydrolipoyllysine-residue (2-methylpropanoyl)transferase] S-(3-methylbutanoyl)dihydrolipoyllysine + Thiamin diphosphate (R07602, EC 1.2.4.4). Catalysed by 2-oxoisovalerate dehydrogenase E1 component: FI836_04375.
- Enzyme N6-(dihydrolipoyl)lysine => Enzyme N6-(lipoyl)lysine. Enzyme N6-(dihydrolipoyl)lysine + NAD+ <=> Enzyme N6-(lipoyl)lysine + NADH + H+ (R07618, EC 1.8.1.4). Catalysed by dihydrolipoyl dehydrogenase: lpdA (FI836_02280).
- 3-Methyl-2-oxobutanoic acid + Thiamin diphosphate => 2-Methyl-1-hydroxypropyl-ThPP. 3-Methyl-2-oxobutanoic acid + Thiamin diphosphate <=> 2-Methyl-1-hydroxypropyl-ThPP + CO2 (R07599, EC 1.2.4.4). Catalysed by 2-oxoisovalerate dehydrogenase E1 component: FI836_04375.
- 2-Methyl-1-hydroxypropyl-ThPP + Enzyme N6-(lipoyl)lysine <=> [Dihydrolipoyllysine-residue (2-methylpropanoyl)transferase] S-(2-methylpropanoyl)dihydrolipoyllysine + Thiamin diphosphate (R07600, EC 1.2.4.4). Catalysed by 2-oxoisovalerate dehydrogenase E1 component: FI836_04375.
- (S)-3-Methyl-2-oxopentanoic acid + Thiamin diphosphate => 2-Methyl-1-hydroxybutyl-ThPP. (S)-3-Methyl-2-oxopentanoic acid + Thiamin diphosphate <=> 2-Methyl-1-hydroxybutyl-ThPP + CO2 (R07603, EC 1.2.4.4). Catalysed by 2-oxoisovalerate dehydrogenase E1 component: FI836_04375.
- Enzyme N6-(lipoyl)lysine + 2-Methyl-1-hydroxybutyl-ThPP => [Dihydrolipoyllysine-residue (2-methylpropanoyl)transferase] S-(2-methylbutanoyl)dihydrolipoyllysine + Thiamin diphosphate. 2-Methyl-1-hydroxybutyl-ThPP + Enzyme N6-(lipoyl)lysine <=> [Dihydrolipoyllysine-residue (2-methylpropanoyl)transferase] S-(2-methylbutanoyl)dihydrolipoyllysine + Thiamin diphosphate (R07604, EC 1.2.4.4). Catalysed by 2-oxoisovalerate dehydrogenase E1 component: FI836_04375.
